Pathway: Taurine and hypotaurine metabolism - Paucilactobacillus oligofermentans
KEGG pathway lol00430
Organism: Paucilactobacillus oligofermentans (Prokaryotes > Bacteria > Bacilli > Paucilactobacillus)
Projected from a reference pathway through KEGG orthologs, so not all of it need apply to this organism.
Class: Metabolism > Metabolism of other amino acids

Phosphate acetyltransferase-acetate kinase pathway, acetyl-CoA => acetate (module M00579, complete in this genome):
1) Acetyl-CoA <=> Acetyl phosphate. Acetyl-CoA + Orthophosphate <=> CoA + Acetyl phosphate (R00230, EC 2.3.1.8). Catalysed by phosphate acetyltransferase: pta (LACOL_1361).
2) Acetyl phosphate <=> Acetate. ATP + Acetate <=> ADP + Acetyl phosphate (R00315, EC 2.7.2.1). Catalysed by acetate kinase: ackA (LACOL_1217).

Modules complete in this genome:
Phosphate acetyltransferase-acetate kinase pathway, acetyl-CoA => acetate (M00579)
